FMN biosynthesis in Rhodococcus tukisamuensis

Class: Cofactor biosynthesis. Proteins placed by automatic annotation (unreviewed entries).

Sub-pathway: FMN from riboflavin (ATP route)
Step 1 of 1: riboflavin kinase (EC 2.7.1.26); FAD synthase (EC 2.7.7.2). Genes: SAMN05444580_102365 (A0A1G6R9G2)
  riboflavin + ATP = FMN + ADP + H(+) [RHEA:14357]
  FMN + ATP + H(+) = FAD + diphosphate [RHEA:17237]
